EMBL GEMs Mycoplasma pirum ATCC 25960: Methionine Metabolism
Organism: Mycoplasma pirum ATCC 25960
3 reactions and 2 genes.
The model file names no subsystems; reactions are grouped by the subsystem or pathway that their identifiers have in BiGG, VMH, KEGG or MetaCyc, so a group may be only a fragment of its pathway.

1. S-adenosylhomocysteine nucleosidase (AHCYSNS), EC 3.2.2.9
   S-Adenosyl-L-homocysteine + H2O → Adenine + S-Ribosyl-L-homocysteine  (cytosol)
   Genes: WP_027124253.1

2. METS (METS_1), EC 2.1.1.13
   5-Methyltetrahydrofolate + L-Homocysteine → L-Methionine + 5,6,7,8-Tetrahydrofolate  (cytosol)

3. Methionine adenosyltransferase (METAT), EC 2.5.1.6
   ATP + H2O + L-Methionine → S-Adenosyl-L-methionine + Phosphate + Diphosphate  (cytosol)
   Genes: WP_036448553.1